Alanine and Aspartate Metabolism in Magnetospirillum gryphiswaldense MSR 1 v2
Subsystem of EMBL GEMs Magnetospirillum gryphiswaldense MSR 1 v2, a genome-scale metabolic model of Magnetospirillum gryphiswaldense MSR 1 v2. It holds 8 reactions and 14 genes.
The model file names no subsystems; reactions are grouped by the subsystem or pathway that their identifiers have in BiGG, VMH, KEGG or MetaCyc, so a group may be only a fragment of its pathway.

1. Alanine racemase (ALAR), EC 5.1.1.1
   L-Alanine <-> D-Alanine  (cytosol)
   Genes: WP_041633516.1

2. D-Amino acid dehydrogenase (DAAD), EC 1.4.99.1
   D-Alanine + FAD + H2O -> FADH2 + Ammonium + Pyruvate  (cytosol)
   Genes: WP_041633494.1

3. L-alanine transaminase (ALATA_L), EC 2.6.1.2
   2-Oxoglutarate + L-Alanine <-> L-Glutamate + Pyruvate  (cytosol)
   Genes: WP_041633828.1

4. Aspartate transaminase (ASPTA), EC 2.6.1.1
   2-Oxoglutarate + L-Aspartate <-> L-Glutamate + Oxaloacetate  (cytosol)
   Genes: WP_024079133.1 or WP_024082062.1 or WP_024082356.1

5. E L-alanine-alpha-keto acid aminotransferase (ASPTA6), EC 2.6.1.12
   L-Alanine + Oxaloacetate <-> L-Aspartate + Pyruvate  (cytosol)
   Genes: WP_024078486.1

6. Asparagine synthase (glutamine-hydrolysing) (ASNS1), EC 6.3.5.4
   L-Aspartate + ATP + L-Glutamine + H2O -> AMP + L-Asparagine + L-Glutamate + H+ + Diphosphate  (cytosol)
   Genes: WP_024078760.1 or WP_024081081.1 or WP_024081527.1 or WP_024081607.1 or WP_084028130.1

7. L-aspartate oxidase (ASPO1), EC 1.4.3.2
   L-Aspartate + H2O + O2 -> Hydrogen peroxide + Ammonium + Oxaloacetate  (cytosol)
   Genes: WP_052588909.1

8. Aspartate semialdehyde dehydrogenase  irreversible (ASADi), EC 1.2.1.11
   4-Phospho-L-aspartate + H+ + NADPH -> L-Aspartate 4-semialdehyde + NADP+ + Phosphate  (cytosol)
   Genes: WP_024079943.1

Genes: WP_041633516.1, WP_041633828.1, WP_024079943.1, WP_024078760.1, WP_024081081.1, WP_024081527.1, WP_024081607.1, WP_084028130.1, WP_052588909.1, WP_024079133.1, WP_024082062.1, WP_024082356.1, WP_024078486.1, WP_041633494.1